Glycine biosynthesis in Lentzea guizhouensis

Class: Amino-acid biosynthesis. Proteins placed by automatic annotation (unreviewed entries).

Sub-pathway: glycine from L-serine
Step 1 of 1: glycine hydroxymethyltransferase (EC 2.1.2.1). Genes: glyA (BBK82_15475, A0A1B2HHP6), glyA (BBK82_23645, A0A1B2HLK9)
  (6R)-5,10-methylene-5,6,7,8-tetrahydrofolate + glycine + H2O = (6S)-5,6,7,8-tetrahydrofolate + L-serine [RHEA:15481]
